L-isoleucine biosynthesis in Phenylobacterium deserti

Class: Amino-acid biosynthesis. Proteins placed by automatic annotation (unreviewed entries).

Sub-pathway: L-isoleucine from 2-oxobutanoate
Step 1 of 4: acetolactate synthase (EC 2.2.1.6). Genes: DJ018_01130 (A0A328ANM7), DJ018_01115 (A0A328ANT6)
  2 pyruvate + H(+) = (2S)-2-acetolactate + CO2 [RHEA:25249]
Step 2 of 4: ketol-acid reductoisomerase (NADP(+)) (EC 1.1.1.86); ketol-acid reductoisomerase [NAD(P)(+)] (EC 1.1.1.383). Genes: ilvC (DJ018_16315, A0A328AB99)
  (2R)-2,3-dihydroxy-3-methylbutanoate + NADP(+) = (2S)-2-acetolactate + NADPH + H(+) [RHEA:22068]
  (2R,3R)-2,3-dihydroxy-3-methylpentanoate + NADP(+) = (S)-2-ethyl-2-hydroxy-3-oxobutanoate + NADPH + H(+) [RHEA:13493]
Step 3 of 4: dihydroxy-acid dehydratase (EC 4.2.1.9). Genes: ilvD (DJ018_14690, A0A328ACQ0)
  (2R,3R)-2,3-dihydroxy-3-methylpentanoate = (S)-3-methyl-2-oxopentanoate + H2O [RHEA:27694]
  (2R)-2,3-dihydroxy-3-methylbutanoate = 3-methyl-2-oxobutanoate + H2O [RHEA:24809]
Step 4 of 4: branched-chain-amino-acid transaminase (EC 2.6.1.42). Genes: DJ018_14875 (A0A328AD25)
  L-leucine + 2-oxoglutarate = 4-methyl-2-oxopentanoate + L-glutamate [RHEA:18321]
  L-valine + 2-oxoglutarate = 3-methyl-2-oxobutanoate + L-glutamate [RHEA:24813]
  L-isoleucine + 2-oxoglutarate = (S)-3-methyl-2-oxopentanoate + L-glutamate [RHEA:24801]
